Pathway: Inositol phosphate metabolism - Erwinia tracheiphila
KEGG pathway etp00562
Organism: Erwinia tracheiphila (Prokaryotes > Bacteria > Enterobacteria > Erwinia)
Genes are placed on KEGG's reference pathway by orthology. The organism may not use every step.
Only part of this genome's gene assignments is listed here.
Class: Metabolism > Carbohydrate metabolism

[Reactions]
1D-myo-Inositol 3-phosphate => myo-Inositol. 1D-myo-Inositol 3-phosphate + H2O <=> myo-Inositol + Orthophosphate (R01187, EC 3.1.3.25). Catalysed by myo-inositol-1(or 4)-monophosphatase: suhB (LU633_07250).
1-Phosphatidyl-D-myo-inositol => Inositol 1-phosphate. 1-Phosphatidyl-D-myo-inositol + H2O <=> Inositol 1-phosphate + 1,2-Diacyl-sn-glycerol (R03332, EC 4.6.1.13). Catalysed by 1-phosphatidylinositol phosphodiesterase: LU633_07780.
Inositol 1-phosphate => myo-Inositol. Inositol 1-phosphate + H2O <=> myo-Inositol + Orthophosphate (R01185, EC 3.1.3.25). Catalysed by myo-inositol-1(or 4)-monophosphatase: suhB.
myo-Inositol <=> 2,4,6/3,5-Pentahydroxycyclohexanone. myo-Inositol + NAD+ <=> 2,4,6/3,5-Pentahydroxycyclohexanone + NADH + H+ (R01183, EC 1.1.1.18). Catalysed by myo-inositol 2-dehydrogenase / D-chiro-inositol 1-dehydrogenase: LU633_21535.
2,4,6/3,5-Pentahydroxycyclohexanone <=> 3D-3,5/4-Trihydroxycyclohexane-1,2-dione. 2,4,6/3,5-Pentahydroxycyclohexanone <=> 3D-3,5/4-Trihydroxycyclohexane-1,2-dione + H2O (R02782, EC 4.2.1.44). Catalysed by inosose dehydratase: iolE (LU633_21525).
3D-3,5/4-Trihydroxycyclohexane-1,2-dione => 5-Deoxy-D-glucuronate. 3D-3,5/4-Trihydroxycyclohexane-1,2-dione + H2O <=> 5-Deoxy-D-glucuronate (R08603, EC 3.7.1.22). Catalysed by 3D-(3,5/4)-trihydroxycyclohexane-1,2-dione acylhydrolase (decyclizing): iolD (LU633_21540).
5-Deoxy-D-glucuronate <=> 2-Deoxy-5-keto-D-gluconic acid (R08503, EC 5.3.1.30). Catalysed by 5-deoxy-glucuronate isomerase: iolB (LU633_21555).
2-Deoxy-5-keto-D-gluconic acid => 2-Deoxy-5-keto-D-gluconic acid 6-phosphate. 2-Deoxy-5-keto-D-gluconic acid + ATP <=> 2-Deoxy-5-keto-D-gluconic acid 6-phosphate + ADP (R05661, EC 2.7.1.92). Catalysed by 5-dehydro-2-deoxygluconokinase: iolC (LU633_21545).
3-Oxopropanoate => Acetyl-CoA. 3-Oxopropanoate + CoA + NAD+ <=> Acetyl-CoA + CO2 + NADH + H+ (R00705, EC 1.2.1.18, 1.2.1.27). Catalysed by malonate-semialdehyde dehydrogenase (acetylating) / methylmalonate-semialdehyde dehydrogenase: LU633_21560.
3-Oxopropanoate => Acetyl-CoA. 3-Oxopropanoate + CoA + NADP+ <=> Acetyl-CoA + CO2 + NADPH + H+ (R00706, EC 1.2.1.18). Catalysed by malonate-semialdehyde dehydrogenase (acetylating) / methylmalonate-semialdehyde dehydrogenase: LU633_21560.
Glycerone phosphate => D-Glyceraldehyde 3-phosphate. D-Glyceraldehyde 3-phosphate <=> Glycerone phosphate (R01015, EC 5.3.1.1). Catalysed by triosephosphate isomerase (TIM): tpiA (LU633_23970).
myo-Inositol 4-phosphate => myo-Inositol. myo-Inositol 4-phosphate + H2O <=> myo-Inositol + Orthophosphate (R01186, EC 3.1.3.25). Catalysed by myo-inositol-1(or 4)-monophosphatase: suhB.
1D-chiro-Inositol <=> 1-Keto-D-chiro-inositol. 1D-chiro-Inositol + NAD+ <=> 1-Keto-D-chiro-inositol + NADH + H+ (R09951, EC 1.1.1.369). Catalysed by myo-inositol 2-dehydrogenase / D-chiro-inositol 1-dehydrogenase: LU633_21535.
